# Bacterial secretion system - Rossellomorea sedimentorum
KEGG pathway rsj03070
Organism: Rossellomorea sedimentorum (Prokaryotes > Bacteria > Bacilli > Rossellomorea)
Projected from a reference pathway through KEGG orthologs, so not all of it need apply to this organism.
Only part of this genome's gene assignments is listed here.
Class: Environmental Information Processing > Membrane transport

Gram-negative bacteria secrete a wide range of proteins whose functions include biogenesis of organelles, such as pilli and flagella, nutrient acquisition, virulence, and efflux of drugs and other toxins. Six distinct secretion systems have been shown to mediate protein export through the inner and outer membranes of Gram-negative bacteria. These pathways are highly conserved throughout the Gram-negative bacterial species. In Gram-positive bacteria, secreted proteins are commonly translocated across the single membrane by the Sec pathway or the two-arginine (Tat) pathway.

## Genes
* secA (V1502_18140): preprotein translocase subunit SecA [K03070; EC 7.4.2.8]
* secE (V1502_00665): preprotein translocase subunit SecE [K03073]
* secG (V1502_17815): preprotein translocase subunit SecG [K03075]
* secY (V1502_00840): preprotein translocase subunit SecY [K03076]
* ffh (V1502_07160): signal recognition particle subunit SRP54 [K03106; EC 3.6.5.4]
* ftsY (V1502_07150): fused signal recognition particle receptor [K03110]
* tatC (V1502_01545): sec-independent protein translocase protein TatC [K03118]
* tatC (V1502_03110): sec-independent protein translocase protein TatC [K03118]
* yajC (V1502_15250): preprotein translocase subunit YajC [K03210]
* spoIIIJ (V1502_20445): YidC/Oxa1 family membrane protein insertase [K03217]
* secDF (V1502_15220): SecD/SecF fusion protein [K12257]
